Cholinergic synapse - Panthera leo (lion)
KEGG pathway plez04725
Organism: Panthera leo (lion) (Eukaryotes > Animals > Mammals > Carnivora)
Genes are placed on KEGG's reference pathway by orthology. The organism may not use every step.
Class: Organismal Systems > Nervous system

Interactions and regulation (reference wiring, genes placed by orthology)
  Calcium cation activates PRKCA/PRKCB/PRKCG.
  Acetylcholine activates CHRM2, CHRM4, CHRNA7, CHRM1/CHRM3/CHRM5, CHRM5, CHRM3, CHRM1 and CHRNA7 group (CHRNA7, CHRNA4, CHRNB2, CHRNA3, CHRNB4, CHRNA6).
  CHRM2 activates GNAI1 group (GNAI1, GNAI2, GNAI3, GNAO1, GNB1, GNB2, GNB5, GNG3, GNG4, GNG7, GNG8, GNG10, GNG11, GNG14, GNG12, GNG13, GNGT1, GNGT2, 122201058 [GNG3]).
  GNAI1 group inhibits CACNA1A/CACNA1B.
  CHRM4 activates GNAI1 group.
  CHRM1 activates GNAQ/GNA11.
  GNAQ/GNA11 activates PLCB3 group (PLCB3, PLCB1, PLCB4, PLCB2).
  PLCB3 group activates D-myo-Inositol 1,4,5-trisphosphate and Diacylglycerol.
  Diacylglycerol activates PRKCA/PRKCB/PRKCG.
  D-myo-Inositol 1,4,5-trisphosphate activates ITPR1/ITPR2/ITPR3.
  CHRM3 activates GNAQ/GNA11.
  CHRM5 activates GNAQ/GNA11.
  GNAI1 group activates KCNJ3/KCNJ6 and PIK3CG/PIK3R6/PIK3R5.
  GNAI1 group inhibits ADCY1 group (ADCY1, ADCY2, ADCY3, ADCY4, ADCY5, ADCY6, ADCY7, ADCY8, ADCY9).
  PIK3CG/PIK3R6/PIK3R5 indirectly activates HRAS/KRAS/NRAS.
  HRAS/KRAS/NRAS indirectly activates MAP2K1.
  MAP2K1 activates MAPK1/MAPK3 by phosphorylation.
  MAPK1/MAPK3 activates FOS.
  ADCY1 group activates 3',5'-Cyclic AMP.
  3',5'-Cyclic AMP activates PRKACA/PRKACB.
  PRKACA/PRKACB activates Sodium cation/Calcium cation.
  PRKACA/PRKACB activates ADCY1 group.
  PRKACA/PRKACB indirectly activates MAPK1/MAPK3.
  Sodium cation/Calcium cation activates CAMK2G group (CAMK2G, CAMK2B, CAMK2D, CAMK2A, CAMK4) and FYN.
  FYN activates PIK3CA group (PIK3CA, PIK3CD, PIK3CB, PIK3R2, PIK3R1, 122226940 [PIK3R1_2_3]).
  PIK3CA group activates AKT2/AKT3/AKT1 by phosphorylation.
  AKT2/AKT3/AKT1 activates BCL2.
  CAMK2G group indirectly activates MAPK1/MAPK3.
  MAPK1/MAPK3 indirectly activates CREB1 group (CREB1, ATF4, CREB3L1, CREB3, CREB3L4, CREB3L2, CREB3L3, CREB5).
  CHRNA7 group activates JAK2.
  JAK2 activates PIK3CA group.

Genes
  CHAT (122202170): choline O-acetyltransferase [K00623; EC 2.3.1.6]
  PIK3CA (122198690): phosphatidylinositol-4,5-bisphosphate 3-kinase catalytic subunit alpha/beta/delta [K00922; EC 2.7.1.153]
  PIK3CD (122227659): phosphatidylinositol-4,5-bisphosphate 3-kinase catalytic subunit alpha/beta/delta [K00922; EC 2.7.1.153]
  PIK3CB (122229483): phosphatidylinositol-4,5-bisphosphate 3-kinase catalytic subunit alpha/beta/delta [K00922; EC 2.7.1.153]
  ACHE (122210190): acetylcholinesterase [K01049; EC 3.1.1.7]
  BCL2 (122203672): apoptosis regulator Bcl-2 [K02161]
  PIK3R2 (122214173): phosphoinositide-3-kinase regulatory subunit alpha/beta/delta [K02649]
  PIK3R1 (122220865): phosphoinositide-3-kinase regulatory subunit alpha/beta/delta [K02649]
  122226940: phosphoinositide-3-kinase regulatory subunit alpha/beta/delta [K02649]
  PRKCA (122207303): classical protein kinase C alpha type [K02677; EC 2.7.11.13]
  HRAS (122199586): GTPase HRas [K02833]
  CHRM1 (122201001): muscarinic acetylcholine receptor M1 [K04129]
  CHRM2 (122213560): muscarinic acetylcholine receptor M2 [K04130]
  CHRM3 (122201676): muscarinic acetylcholine receptor M3 [K04131]
  CHRM4 (122200958): muscarinic acetylcholine receptor M4 [K04132]
  CHRM5 (122222234): muscarinic acetylcholine receptor M5 [K04133]
  CACNA1A (122213076): voltage-dependent calcium channel P/Q type alpha-1A [K04344]
  PRKACA (122214051): protein kinase A [K04345; EC 2.7.11.11]
  PRKACB (122227724): protein kinase A [K04345; EC 2.7.11.11]
  GNG14 (122214003): guanine nucleotide-binding protein G(I)/G(S)/G(O) subunit gamma-12 [K04347]
  GNG12 (122227540): guanine nucleotide-binding protein G(I)/G(S)/G(O) subunit gamma-12 [K04347]
  MAP2K1 (122221892): mitogen-activated protein kinase kinase 1 [K04368; EC 2.7.12.2]
  MAPK1 (122203763): mitogen-activated protein kinase 1/3 [K04371; EC 2.7.11.24]
  MAPK3 (122209715): mitogen-activated protein kinase 1/3 [K04371; EC 2.7.11.24]
  ATF4 (122225150): cyclic AMP-dependent transcription factor ATF-4 [K04374]
  FOS (122222954): proto-oncogene protein c-fos [K04379]
  JAK2 (122205362): Janus kinase 2 [K04447; EC 2.7.10.2]
  AKT2 (122209105): RAC serine/threonine-protein kinase [K04456; EC 2.7.11.1]
  AKT3 (122212478): RAC serine/threonine-protein kinase [K04456; EC 2.7.11.1]
  AKT1 (122223188): RAC serine/threonine-protein kinase [K04456; EC 2.7.11.1]
  CAMK2G (122202005): calcium/calmodulin-dependent protein kinase (CaM kinase) II [K04515; EC 2.7.11.17]
  CAMK2B (122205065): calcium/calmodulin-dependent protein kinase (CaM kinase) II [K04515; EC 2.7.11.17]
  CAMK2D (122217937): calcium/calmodulin-dependent protein kinase (CaM kinase) II [K04515; EC 2.7.11.17]
  CAMK2A (122226322): calcium/calmodulin-dependent protein kinase (CaM kinase) II [K04515; EC 2.7.11.17]
  GNAO1 (122209035): guanine nucleotide-binding protein G(o) subunit alpha [K04534]
  GNB1 (122226813): guanine nucleotide-binding protein G(I)/G(S)/G(T) subunit beta-1 [K04536]
  GNB2 (122209485): guanine nucleotide-binding protein G(I)/G(S)/G(T) subunit beta-2 [K04537]
  GNB5 (122222027): guanine nucleotide-binding protein subunit beta-5 [K04539]
  GNG3 (122199593): guanine nucleotide-binding protein G(I)/G(S)/G(O) subunit gamma-3 [K04540]
  122201058: guanine nucleotide-binding protein G(I)/G(S)/G(O) subunit gamma-3 [K04540]
  GNG4 (122202528): guanine nucleotide-binding protein G(I)/G(S)/G(O) subunit gamma-4 [K04541]
  GNG7 (122213725): guanine nucleotide-binding protein G(I)/G(S)/G(O) subunit gamma-7 [K04543]
  GNG8 (122208629): guanine nucleotide-binding protein G(I)/G(S)/G(O) subunit gamma-8 [K04544]
  GNG10 (122204702): guanine nucleotide-binding protein G(I)/G(S)/G(O) subunit gamma-10 [K04545]
  GNG11 (122213473): guanine nucleotide-binding protein G(I)/G(S)/G(O) subunit gamma-11 [K04546]
  GNG13 (122209965): guanine nucleotide-binding protein G(I)/G(S)/G(O) subunit gamma-13 [K04547]
  GNGT1 (122207754): guanine nucleotide-binding protein G(T) subunit gamma-T1 [K04548]
  GNGT2 (122206302): guanine nucleotide-binding protein G(I)/G(S)/G(O) subunit gamma-T2 [K04549]
  GNAI1 (122206866): guanine nucleotide-binding protein G(i) subunit alpha [K04630]
  GNAI2 (122214373): guanine nucleotide-binding protein G(i) subunit alpha [K04630]
  GNAI3 (122228292): guanine nucleotide-binding protein G(i) subunit alpha [K04630]
  GNAQ (122204407): guanine nucleotide-binding protein G(q) subunit alpha [K04634]
  GNA11 (122213746): guanine nucleotide-binding protein subunit alpha-11 [K04635]
  CHRNA3 (122221482): nicotinic acetylcholine receptor alpha-3 [K04805]
  CHRNA4 (122214808): nicotinic acetylcholine receptor alpha-4 [K04806]
  CHRNA6 (122217574): nicotinic acetylcholine receptor alpha-6 [K04808]
  CHRNA7 (122221143): nicotinic acetylcholine receptor alpha-7 [K04809]
  CHRNB2 (122212280): nicotinic acetylcholine receptor beta-2 [K04813]
  CHRNB4 (122221100): nicotinic acetylcholine receptor beta-4 [K04815]
  CACNA1B (122204628): voltage-dependent calcium channel N type alpha-1B [K04849]
  CACNA1C (122224071): voltage-dependent calcium channel L type alpha-1C [K04850]
  CACNA1D (122213106): voltage-dependent calcium channel L type alpha-1D [K04851]
  CACNA1S (122212066): voltage-dependent calcium channel L type alpha-1S [K04857]
  KCNQ1 (122200003): potassium voltage-gated channel KQT-like subfamily member 1 [K04926]
  KCNQ2 (122215313): potassium voltage-gated channel KQT-like subfamily member 2 [K04927]
  122210565: potassium voltage-gated channel KQT-like subfamily member 3 [K04928]
  KCNQ4 (122227568): potassium voltage-gated channel KQT-like subfamily member 4 [K04929]
  ITPR1 (122214597): inositol 1,4,5-triphosphate receptor type 1 [K04958]
  ITPR2 (122224364): inositol 1,4,5-triphosphate receptor type 2 [K04959]
  ITPR3 (122219786): inositol 1,4,5-triphosphate receptor type 3 [K04960]
  KCNJ2 (122206731): potassium inwardly-rectifying channel subfamily J member 2 [K04996]
  KCNJ3 (122226138): potassium inwardly-rectifying channel subfamily J member 3 [K04997]
  KCNJ6 (122198453): potassium inwardly-rectifying channel subfamily J member 6 [K05000]
  KCNJ12 (122206194): potassium inwardly-rectifying channel subfamily J member 12/18 [K05005]
  KCNJ14 (122208327): potassium inwardly-rectifying channel subfamily J member 14 [K05007]
  FYN (122220286): tyrosine-protein kinase Fyn [K05703; EC 2.7.10.2]
  PLCB3 (122200177): phosphatidylinositol phospholipase C, beta [K05858; EC 3.1.4.11]
  PLCB1 (122215803): phosphatidylinositol phospholipase C, beta [K05858; EC 3.1.4.11]
  PLCB4 (122215806): phosphatidylinositol phospholipase C, beta [K05858; EC 3.1.4.11]
  PLCB2 (122222194): phosphatidylinositol phospholipase C, beta [K05858; EC 3.1.4.11]
  CAMK4 (122223962): calcium/calmodulin-dependent protein kinase IV [K05869; EC 2.7.11.17]
  CREB1 (122226550): cyclic AMP-responsive element-binding protein 1 [K05870]
  KRAS (122224356): GTPase KRas [K07827]
  NRAS (122228482): GTPase NRas [K07828]
  ADCY1 (122205274): adenylate cyclase 1 [K08041; EC 4.6.1.1]
  ADCY2 (122228354): adenylate cyclase 2 [K08042; EC 4.6.1.1]
  ADCY3 (122216552): adenylate cyclase 3 [K08043; EC 4.6.1.1]
  ADCY4 (122222398): adenylate cyclase 4 [K08044; EC 4.6.1.1]
  ADCY5 (122198936): adenylate cyclase 5 [K08045; EC 4.6.1.1]
  ADCY6 (122224489): adenylate cyclase 6 [K08046; EC 4.6.1.1]
  ADCY7 (122207782): adenylate cyclase 7 [K08047; EC 4.6.1.1]
  ADCY8 (122210738): adenylate cyclase 8 [K08048; EC 4.6.1.1]
  ADCY9 (122210318): adenylate cyclase 9 [K08049; EC 4.6.1.1]
  CREB5 (122209186): cyclic AMP-responsive element-binding protein 5 [K09047]
  CREB3L1 (122200155): cyclic AMP-responsive element-binding protein 3 [K09048]
  CREB3 (122204981): cyclic AMP-responsive element-binding protein 3 [K09048]
  CREB3L4 (122211899): cyclic AMP-responsive element-binding protein 3 [K09048]
  CREB3L2 (122212132): cyclic AMP-responsive element-binding protein 3 [K09048]
  CREB3L3 (122213267): cyclic AMP-responsive element-binding protein 3 [K09048]
  SLC5A7 (122214993): solute carrier family 5 (high affinity choline transporter), member 7 [K14387]
  SLC18A3 (122202775): MFS transporter, DHA1 family, solute carrier family 18 (vesicular acetylcholine transporter), member A3 [K14636]
  PRKCB (122209806): classical protein kinase C beta type [K19662; EC 2.7.11.13]
  PRKCG (122208515): classical protein kinase C gamma type [K19663; EC 2.7.11.13]
  PIK3CG (122206263): phosphatidylinositol-4,5-bisphosphate 3-kinase catalytic subunit gamma [K21289; EC 2.7.1.153]
  PIK3R6 (122206712): phosphoinositide-3-kinase regulatory subunit 5/6 [K21290]
  PIK3R5 (122207133): phosphoinositide-3-kinase regulatory subunit 5/6 [K21290]
